A KEGG organism pathway
Organism: Veillonella nakazawae (Prokaryotes > Bacteria > other Bacillota > Veillonella)
Genes are placed on KEGG's reference pathway by orthology. The organism may not use every step.
Only part of this genome's gene assignments is listed here.

## Reactions
  5,6-Dihydrouracil <=> 3-Ureidopropionate. 5,6-Dihydrouracil + H2O <=> 3-Ureidopropionate (R02269, EC 3.5.2.2). Catalysed by dihydropyrimidinase: VEIT17_05520.
  3-Ureidopropionate <=> beta-Alanine. 3-Ureidopropionate + H2O <=> beta-Alanine + CO2 + Ammonia (R00905, EC 3.5.1.6). Catalysed by beta-ureidopropionase / N-carbamoyl-L-amino-acid hydrolase: VEIT17_01520.
  3-Aminopropanal => beta-Alanine. 3-Aminopropanal + NAD+ + H2O <=> beta-Alanine + NADH + H+ (R00904, EC 1.2.1.3). Catalysed by aldehyde dehydrogenase (NAD+): VEIT17_13600.
  4-Aminobutyraldehyde => 4-Aminobutanoate. 4-Aminobutyraldehyde + NAD+ + H2O <=> 4-Aminobutanoate + NADH + H+ (R02549, EC 1.2.1.3). Catalysed by aldehyde dehydrogenase (NAD+): VEIT17_13600.

Name of this pathway: beta-Alanine metabolism - Veillonella nakazawae
KEGG pathway vnk00410
Class: Metabolism > Metabolism of other amino acids
